Organism: Mus musculus (translated from human by orthology)
Evidence: text mining, prediction, high-throughput screens or automatic expansion of pathway diagrams; not curated as such by hand

Text-mined or predicted regulation:
Tfap2d (Transcription factor AP-2-delta) induces transcription of [this gene product] [ExTRI; PMID 11095974]
Transcription factors without a cited paper, each regulates transcription of [this gene product]: Atf4 [HOCOMOCO, JASPAR, ReMap, DoRothEA confidence C]; Cebpa [ARACNe-GTEx, PAZAR, DoRothEA confidence D]; Ctcf, Ebf1, Ep300, Nfkb1, Pax5, Rad21, Smc3, Spi1 [ENCODE-distal]; Foxa1, Runx1, Tal1 [PAZAR, DoRothEA confidence D]

Target: Csta2
Identifier: Q9D8D6